EMBL GEMs Thiohalomonas denitrificans HLD2: Nucleotides and nucleic acids
Organism: Thiohalomonas denitrificans HLD2
3 reactions and 2 genes.
The model file names no subsystems; reactions are grouped by the subsystem or pathway that their identifiers have in BiGG, VMH, KEGG or MetaCyc, so a group may be only a fragment of its pathway.

reaction | equation | compartment | EC | gene rule | PMID
3  nucleotidase  3  AMP | H2O + 3'-AMP → Adenosine + Phosphate | cytosol | 3.1.3.6 | WP_092993401.1 | -
Deoxycytidine kinase | ATP + Deoxycytidine → ADP + DCMP + H+ | cytosol | 2.7.1.145, 2.7.1.213, 2.7.1.74 | - | -
Deoxyinosine kinase | ATP + Deoxyinosine → ADP + DIMP | cytosol | - | WP_092993599.1 | -